Mitophagy - yeast in Saccharomyces cerevisiae S288C
Subsystem of ecModel_batch (Yeast-Species-GEMs, ec_Saccharomyces_cerevisiae_GEM), a genome-scale metabolic model of Saccharomyces cerevisiae S288C. It holds 16 reactions and 1 gene.

1. PI 4-P 5-kinase (1-16:0, 2-16:1), nucleus (No1)
   ATP [nucleus] + 1-phosphatidyl-1D-myo-inositol 4-phosphate (1-16:0, 2-16:1) [nucleus] + 0.00015525 prot_P38994 [cytoplasm] → ADP [nucleus] + H+ [nucleus] + 1-phosphatidyl-1D-myo-inositol 4,5-bisphosphate (1-16:0, 2-16:1) [nucleus]
   Genes: MSS4

2. PI 4-P 5-kinase (1-16:1, 2-16:1), nucleus (No1)
   ATP [nucleus] + 1-phosphatidyl-1D-myo-inositol 4-phosphate (1-16:1, 2-16:1) [nucleus] + 0.00015525 prot_P38994 [cytoplasm] → ADP [nucleus] + H+ [nucleus] + 1-phosphatidyl-1D-myo-inositol 4,5-bisphosphate (1-16:1, 2-16:1) [nucleus]
   Genes: MSS4

3. PI 4-P 5-kinase (1-18:0, 2-16:1), nucleus (No1)
   ATP [nucleus] + 1-phosphatidyl-1D-myo-inositol 4-phosphate (1-18:0, 2-16:1) [nucleus] + 0.00015525 prot_P38994 [cytoplasm] → ADP [nucleus] + H+ [nucleus] + 1-phosphatidyl-1D-myo-inositol 4,5-bisphosphate (1-18:0, 2-16:1) [nucleus]
   Genes: MSS4

4. PI 4-P 5-kinase (1-18:1, 2-16:1), nucleus (No1)
   ATP [nucleus] + 1-phosphatidyl-1D-myo-inositol 4-phosphate (1-18:1, 2-16:1) [nucleus] + 0.00015525 prot_P38994 [cytoplasm] → ADP [nucleus] + H+ [nucleus] + 1-phosphatidyl-1D-myo-inositol 4,5-bisphosphate (1-18:1, 2-16:1) [nucleus]
   Genes: MSS4

5. PI 4-P 5-kinase (1-16:0, 2-18:1), nucleus (No1)
   ATP [nucleus] + 1-phosphatidyl-1D-myo-inositol 4-phosphate (1-16:0, 2-18:1) [nucleus] + 0.00015525 prot_P38994 [cytoplasm] → ADP [nucleus] + H+ [nucleus] + 1-phosphatidyl-1D-myo-inositol 4,5-bisphosphate (1-16:0, 2-18:1) [nucleus]
   Genes: MSS4

6. PI 4-P 5-kinase (1-16:1, 2-18:1), nucleus (No1)
   ATP [nucleus] + 1-phosphatidyl-1D-myo-inositol 4-phosphate (1-16:1, 2-18:1) [nucleus] + 0.00015525 prot_P38994 [cytoplasm] → ADP [nucleus] + H+ [nucleus] + 1-phosphatidyl-1D-myo-inositol 4,5-bisphosphate (1-16:1, 2-18:1) [nucleus]
   Genes: MSS4

7. PI 4-P 5-kinase (1-18:0, 2-18:1), nucleus (No1)
   ATP [nucleus] + 1-phosphatidyl-1D-myo-inositol 4-phosphate (1-18:0, 2-18:1) [nucleus] + 0.00015525 prot_P38994 [cytoplasm] → ADP [nucleus] + H+ [nucleus] + 1-phosphatidyl-1D-myo-inositol 4,5-bisphosphate (1-18:0, 2-18:1) [nucleus]
   Genes: MSS4

8. PI 4-P 5-kinase (1-18:1, 2-18:1), nucleus (No1)
   ATP [nucleus] + 1-phosphatidyl-1D-myo-inositol 4-phosphate (1-18:1, 2-18:1) [nucleus] + 0.00015525 prot_P38994 [cytoplasm] → ADP [nucleus] + H+ [nucleus] + 1-phosphatidyl-1D-myo-inositol 4,5-bisphosphate (1-18:1, 2-18:1) [nucleus]
   Genes: MSS4

9. PI 4-P 5-kinase (1-16:0, 2-16:1), cell envelope (No1)
   ATP [cell envelope] + 1-phosphatidyl-1D-myo-inositol 4-phosphate (1-16:0, 2-16:1) [cell envelope] + 0.00015525 prot_P38994 [cytoplasm] → H+ [cell envelope] + ADP [cell envelope] + 1-phosphatidyl-1D-myo-inositol 4,5-bisphosphate (1-16:0, 2-16:1) [cell envelope]
   Genes: MSS4

10. PI 4-P 5-kinase (1-16:1, 2-16:1), cell envelope (No1)
   ATP [cell envelope] + 1-phosphatidyl-1D-myo-inositol 4-phosphate (1-16:1, 2-16:1) [cell envelope] + 0.00015525 prot_P38994 [cytoplasm] → H+ [cell envelope] + ADP [cell envelope] + 1-phosphatidyl-1D-myo-inositol 4,5-bisphosphate (1-16:1, 2-16:1) [cell envelope]
   Genes: MSS4

11. PI 4-P 5-kinase (1-18:0, 2-16:1), cell envelope (No1)
   ATP [cell envelope] + 1-phosphatidyl-1D-myo-inositol 4-phosphate (1-18:0, 2-16:1) [cell envelope] + 0.00015525 prot_P38994 [cytoplasm] → H+ [cell envelope] + ADP [cell envelope] + 1-phosphatidyl-1D-myo-inositol 4,5-bisphosphate (1-18:0, 2-16:1) [cell envelope]
   Genes: MSS4

12. PI 4-P 5-kinase (1-18:1, 2-16:1), cell envelope (No1)
   ATP [cell envelope] + 1-phosphatidyl-1D-myo-inositol 4-phosphate (1-18:1, 2-16:1) [cell envelope] + 0.00015525 prot_P38994 [cytoplasm] → H+ [cell envelope] + ADP [cell envelope] + 1-phosphatidyl-1D-myo-inositol 4,5-bisphosphate (1-18:1, 2-16:1) [cell envelope]
   Genes: MSS4

13. PI 4-P 5-kinase (1-16:0, 2-18:1), cell envelope (No1)
   ATP [cell envelope] + 1-phosphatidyl-1D-myo-inositol 4-phosphate (1-16:0, 2-18:1) [cell envelope] + 0.00015525 prot_P38994 [cytoplasm] → H+ [cell envelope] + ADP [cell envelope] + 1-phosphatidyl-1D-myo-inositol 4,5-bisphosphate (1-16:0, 2-18:1) [cell envelope]
   Genes: MSS4

14. PI 4-P 5-kinase (1-16:1, 2-18:1), cell envelope (No1)
   ATP [cell envelope] + 1-phosphatidyl-1D-myo-inositol 4-phosphate (1-16:1, 2-18:1) [cell envelope] + 0.00015525 prot_P38994 [cytoplasm] → H+ [cell envelope] + ADP [cell envelope] + 1-phosphatidyl-1D-myo-inositol 4,5-bisphosphate (1-16:1, 2-18:1) [cell envelope]
   Genes: MSS4

15. PI 4-P 5-kinase (1-18:0, 2-18:1), cell envelope (No1)
   ATP [cell envelope] + 1-phosphatidyl-1D-myo-inositol 4-phosphate (1-18:0, 2-18:1) [cell envelope] + 0.00015525 prot_P38994 [cytoplasm] → H+ [cell envelope] + ADP [cell envelope] + 1-phosphatidyl-1D-myo-inositol 4,5-bisphosphate (1-18:0, 2-18:1) [cell envelope]
   Genes: MSS4

16. PI 4-P 5-kinase (1-18:1, 2-18:1), cell envelope (No1)
   ATP [cell envelope] + 1-phosphatidyl-1D-myo-inositol 4-phosphate (1-18:1, 2-18:1) [cell envelope] + 0.00015525 prot_P38994 [cytoplasm] → H+ [cell envelope] + ADP [cell envelope] + 1-phosphatidyl-1D-myo-inositol 4,5-bisphosphate (1-18:1, 2-18:1) [cell envelope]
   Genes: MSS4